Organism: Mycobacterium hiberniae. Proteins placed by automatic annotation (unreviewed entries).

Other members. Genes: MHIB_13930 (A0A7I7X1D2), pgsA_2 (MHIB_19410, A0A7I7X3X1)

Pathway: phospholipid metabolism (lipid metabolism) in Mycobacterium hiberniae.
